Phosphatidylglycerol biosynthesis in Phreatobacter aquaticus

Class: Phospholipid metabolism. Proteins placed by automatic annotation (unreviewed entries).

Sub-pathway: phosphatidylglycerol from CDP-diacylglycerol
Step 2 of 2: phosphatidylglycerophosphatase (EC 3.1.3.27). Genes: E8L99_10630 (A0A4D7QLD4)
  a 1,2-diacyl-sn-glycero-3-phospho-(1'-sn-glycero-3'-phosphate) + H2O = a 1,2-diacyl-sn-glycero-3-phospho-(1'-sn-glycerol) + phosphate [RHEA:33751]
